Nitrogen metabolism in Glycomyces tenuis DSM 44171
Subsystem of EMBL GEMs Glycomyces tenuis DSM 44171, a genome-scale metabolic model of Glycomyces tenuis DSM 44171. It holds 8 reactions and 7 genes.
The model file names no subsystems; reactions are grouped by the subsystem or pathway that their identifiers have in BiGG, VMH, KEGG or MetaCyc, so a group may be only a fragment of its pathway.

1. Allantoinase (ALLTN), EC 3.5.2.5
   Allantoin + H2O => Allantoate + H+  (cytosol)
   Genes: WP_026930645.1

2. Carboxylic acid dissociation (H2CO3D)
   CO2 + H2O <=> Carbonic acid  (cytosol)
   Genes: WP_035697086.1

3. Nitric oxide dioxygenase (NODOx), EC 1.14.12.17
   NADH + 2 Nitric oxide + 2 O2 => H+ + NAD+ + 2 Nitrate  (cytosol)
   Genes: WP_051325600.1

4. Ferredoxin-nitrate reductase (NAR_syn), EC 1.7.7.2
   2 H+ + Nitrate + 2 Reduced ferredoxin => H2O + Nitrite + 2 Oxidized ferredoxin  (cytosol)
   Genes: WP_026930381.1

5. Nitrite reductase (NADH) (NTRIRx)
   4 H+ + 3 NADH + Nitrite => H2O + 3 NAD+ + Ammonium hydroxide  (cytosol)
   Genes: WP_026929080.1 and WP_051325351.1 and WP_081687170.1

6. Nitrite reductase (NADPH) (NTRIRy), EC 1.7.1.4
   4 H+ + 3 NADPH + Nitrite => H2O + 3 NADP+ + Ammonium hydroxide  (cytosol)
   Genes: WP_026929080.1 and WP_051325351.1 and WP_081687170.1

7. Nitric oxide dioxygenase (NODOy), EC 1.14.12.17
   NADPH + 2 Nitric oxide + 2 O2 => H+ + NADP+ + 2 Nitrate  (cytosol)
   Genes: WP_051325600.1

8. Ureidoglycolate hydrolase (UGLYCH), EC 3.5.3.19
   2 H+ + H2O + (-)-Ureidoglycolate => CO2 + Glyoxylate + 2 Ammonium  (cytosol)